Phospholipid metabolism in Massilia atriviolacea

Class: Lipid metabolism. Proteins placed by automatic annotation (unreviewed entries).

Member: acyl phosphate:glycerol-3-phosphate acyltransferase (EC 2.3.1.275). Genes: plsY (EJB06_24040, A0A430HFY0)
  an acyl phosphate + sn-glycerol 3-phosphate = a 1-acyl-sn-glycero-3-phosphate + phosphate [RHEA:34075]
Member: phosphate acyltransferase (EC 2.3.1.274). Genes: plsX (EJB06_17205, A0A430HKK5)
  a fatty acyl-[ACP] + phosphate = an acyl phosphate + holo-[ACP] [RHEA:42292]
